# Photosynthesis > photophosphorylation > cytochrome b6/f complex > component PetG/V

Organism: Chenopodium quinoa
Source: MapMan bin assignment (MapMan store resource 546)

Genes assigned to this bin (1):
- yp_009380149.1

Identifier: 1.1.2.5
Parent bin: Photosynthesis > photophosphorylation > cytochrome b6/f complex
